FAD biosynthesis in Marixanthomonas spongiae

Class: Cofactor biosynthesis. Proteins placed by automatic annotation (unreviewed entries).

Sub-pathway: FAD from FMN
Step 1 of 1: FAD synthase (EC 2.7.7.2); riboflavin kinase (EC 2.7.1.26). Genes: DDV96_10470 (A0A2U0HZD1)
  FMN + ATP + H(+) = FAD + diphosphate [RHEA:17237]
  riboflavin + ATP = FMN + ADP + H(+) [RHEA:14357]
